O-Antigen repeat unit biosynthesis - Ruficoccus sp. ZRK36
KEGG pathway rufi00542
Organism: Ruficoccus sp. ZRK36 (Prokaryotes > Bacteria > Verrucomicrobiota > Ruficoccus)
The steps and any description are KEGG's general ones. This genome's genes are matched to them by orthology.
Only part of this genome's gene assignments is listed here.
Class: Metabolism > Glycan biosynthesis and metabolism

O-antigen is a repetitive glycan polymer synthesized as the most variable part in the lipopolysaccharide (LPS) biosynthesis (map00541). Structural diversity of O-antigen repeat units results from genetic diversity as summarized here for completely sequenced Escherichia coli genomes, many of which are for pathogenic strains.

Genes:
* K0V07_03555: undecaprenyl/decaprenyl-phosphate alpha-N-acetylglucosaminyl 1-phosphate transferase [K02851; EC 2.7.8.33, 2.7.8.35]
